Organism: Candidatus Nitrosopelagicus brevis CN25, genome GCF_000812185.1 (Nitrososphaerota); 4 of 7 orthologous groups of one pathway present.

- SsuD, Pyrimidine monooxygenase RutA (COG2141; EC 1.14.99.46): T478_RS03640 (WP_048105344.1, 325 aa), T478_RS04490 (WP_048105498.1, 361 aa)
  (1) uracil + FMNH2 + NADH + O2 = (Z)-3-ureidoacrylate + FMN + NAD(+) + H2O + H(+). (2) thymine + FMNH2 + NADH + O2 = (Z)-2-methylureidoacrylate + FMN + NAD(+) + H2O + H(+)
- RidA, Enamine deaminase RidA (COG0251; EC 3.5.99.10): T478_RS04445 (WP_048105489.1, 152 aa)
  (1) 2-iminobutanoate + H2O = 2-oxobutanoate + NH4(+). (2) 2-iminopropanoate + H2O = pyruvate + NH4(+)
- NfnB, Malonic semialdehyde reductase (COG0778; EC 1.1.1.298): T478_RS02835 (WP_048105031.1, 217 aa), T478_RS07060 (WP_048106474.1, 234 aa)
  3-hydroxypropanoate + NADP(+) = 3-oxopropanoate + NADPH + H(+)
- YdfG, 3-hydroxy acid dehydrogenase (COG4221; 1.1.1.298;EC 1.1.1.381): T478_RS00025 (WP_048104264.1, 246 aa)
  3-hydroxypropanoate + NADP(+) = 3-oxopropanoate + NADPH + H(+); L-allo-threonine + NADP(+) = aminoacetone + CO2 + NADPH
Not found in this genome: PncA (COG1335), RutF (COG1853), UraA (COG2233)

Pathway or system: Pyrimidine degradation.
